A KEGG organism pathway
Organism: Wansuia hejianensis (Prokaryotes > Bacteria > Clostridia > Wansuia)
Projected from a reference pathway through KEGG orthologs, so not all of it need apply to this organism.

Genes:
* H9Q79_12285: DNA polymerase III subunit alpha [K02337; EC 2.7.7.7]
* H9Q79_08030: PolC-type DNA polymerase III [K03763; EC 2.7.7.7]
* dnaX (H9Q79_09610): DNA polymerase III subunit gamma/tau [K02343; EC 2.7.7.7]
* H9Q79_14775: DNA polymerase III subunit delta [K02341; EC 2.7.7.7]
* holA (H9Q79_08475): DNA polymerase III subunit delta [K02340; EC 2.7.7.7]
* H9Q79_13940: DNA polymerase III subunit beta [K02338; EC 2.7.7.7]
* dnaB (H9Q79_09135): replicative DNA helicase [K02314; EC 5.6.2.3]
* H9Q79_03440: DNA primase [K02316; EC 2.7.7.101]
* H9Q79_09150: single-stranded DNA-binding protein [K03111]
* H9Q79_15570: single-stranded DNA-binding protein [K03111]
* rnhA (H9Q79_04015): ribonuclease HI [K03469; EC 3.1.26.4]
* H9Q79_03080: ribonuclease HII [K03470; EC 3.1.26.4]
* polA (H9Q79_02375): DNA polymerase I [K02335; EC 2.7.7.7]
* ligA (H9Q79_06375): NAD-dependent DNA ligase LigA [K01972; EC 6.5.1.2]

This pathway is DNA replication - Wansuia hejianensis.
KEGG pathway whj03030
Class: Genetic Information Processing > Replication and repair
